Gap junction trafficking and regulation

Organism: Sus scrofa
Source: Reactome R-SSC-157858

Inferred computationally, by protein orthology, from the curated human pathway; names of forms and residue numbers follow that pathway's proteins.

Part of: Membrane Trafficking
Contains the pathways:
- Gap junction trafficking
- Regulation of gap junction activity

Evidence (PubMed): 15033576, 11146276, 15033577, 9861669, 11737941, 17108328, 15094346, 8665925, 8522583

Genes (sub-pathways included) (28): AP2M1, CLTA, CLTB, CLTC, DAB2, DNM1, DNM2, GJA1, GJA10, GJA3, GJA4, GJA5, GJA8, GJA9, GJB1, GJB2, GJB3, GJB4, GJB5, GJB6, GJB7, GJC1, GJC2, GJD2, GJD4, MYO6, SRC, TJP1